Organism: Semnornis frantzii. Proteins placed by automatic annotation (unreviewed entries).

Sub-pathway: AMP from 3',5'-cyclic AMP
Step 1 of 1: 3',5'-cyclic-AMP phosphodiesterase (EC 3.1.4.53). Genes: Pde4d_0 (SEMFRA_R03409, A0A7L2IN02)
  3',5'-cyclic AMP + H2O = AMP + H(+) [RHEA:25277]

Pathway: 3',5'-cyclic AMP degradation (purine metabolism) in Semnornis frantzii.
